D-ribose degradation in Sedimentitalea arenosa

Class: Carbohydrate metabolism. Proteins placed by automatic annotation (unreviewed entries).

Sub-pathway: D-ribose 5-phosphate from beta-D-ribopyranose
Step 2 of 2: ribokinase (EC 2.7.1.15). Genes: rbsK (JF290_11835, A0A8J7JAG8)
  D-ribose + ATP = D-ribose 5-phosphate + ADP + H(+) [RHEA:13697]
